Cyanoamino acid metabolism - Streptococcus pneumoniae INV200 (serotype 14)
KEGG pathway snv00460
Organism: Streptococcus pneumoniae INV200 (serotype 14) (Prokaryotes > Bacteria > Bacilli > Streptococcus)
The steps and any description are KEGG's general ones. This genome's genes are matched to them by orthology.
Class: Metabolism > Metabolism of other amino acids

Reactions
* L-Aspartate => L-Asparagine. ATP + L-Aspartate + Ammonia <=> AMP + Diphosphate + L-Asparagine (R00483, EC 6.3.1.1). Catalysed by aspartate--ammonia ligase: asnA (SPNINV200_17820).
* L-Asparagine => L-Aspartate. L-Asparagine + H2O <=> L-Aspartate + Ammonia (R00485, EC 3.5.1.1). Catalysed by L-asparaginase: asnB (SPNINV200_18090).
* Glycine <=> L-Serine. 5,10-Methylenetetrahydrofolate + Glycine + H2O <=> Tetrahydrofolate + L-Serine (R00945, EC 2.1.2.1). Catalysed by glycine hydroxymethyltransferase: glyA (SPNINV200_09430).

Compounds on the reference map, across all species
Ammonia; Glycine; L-Aspartate; L-Serine; L-Phenylalanine; L-Tyrosine; L-Cysteine; L-Asparagine; L-Valine; Glutamate; L-Isoleucine; Formamide; Mandelonitrile; Prunasin; Hydrogen cyanide; Alanine; Linamarin; 3-Cyano-L-alanine; Acetone cyanohydrin; N-Hydroxy-L-tyrosine; (E)-2-Methylpropanal oxime; (S)-4-Hydroxymandelonitrile; (E)-4-Hydroxyphenylacetaldoxime; Dhurrin; 3-Aminopropiononitrile; gamma-Glutamyl-beta-cyanoalanine; alpha-Aminopropiononitrile; gamma-Amino-gamma-cyanobutanoate; gamma-Glutamyl-beta-aminopropiononitrile; Amygdalin; Lotaustralin; N,N-Dihydroxy-L-tyrosine; Phenylacetonitrile; (Z)-Phenylacetaldehyde oxime; (2R)-2-Hydroxy-2-methylbutanenitrile; (E)-2-Methylbutanal oxime; N-Hydroxy-L-phenylalanine; (E)-Phenylacetaldoxime; N,N-Dihydroxy-L-phenylalanine; N-Hydroxy-L-isoleucine; N,N-Dihydroxy-L-isoleucine; (Z)-2-Methylbutanal oxime; N-Hydroxy-L-valine; N,N-Dihydroxy-L-valine; (Z)-2-Methylpropanal oxime

Related pathways
* Alanine, aspartate and glutamate metabolism; Glycine, serine and threonine metabolism; Cysteine and methionine metabolism; Valine, leucine and isoleucine biosynthesis; Selenocompound metabolism; D-Amino acid metabolism; Glutathione metabolism; Nitrogen metabolism
